Organism: Homo sapiens
Evidence: text mining, prediction, high-throughput screens or automatic expansion of pathway diagrams; not curated as such by hand

Text-mined or predicted regulation:
- GFI1 (Zinc finger protein Gfi-1) represses transcription of [this gene product] [ExTRI, GEREDB; PMID 15308108, 17375192, 18390712, 22865857]
- STAT5A (Signal transducer and activator of transcription 5A) induces transcription of [this gene product] [ExTRI; PMID 10485656, 17664008, 18042802]
- TCF3 (Transcription factor E2-alpha) induces transcription of [this gene product] [ExTRI, GEREDB; PMID 18958875, 9705952]
- FOS (Protein c-Fos) induces transcription of [this gene product] [ExTRI; PMID 23157741]
- FOXP1 (Forkhead box protein P1) induces transcription of [this gene product] [ExTRI; PMID 21532575]
- GABPA (GA-binding protein alpha chain) induces transcription of [this gene product] [ExTRI, GEREDB; PMID 18390712]
- GATA3 (Trans-acting T-cell-specific transcription factor GATA-3) induces transcription of [this gene product] [ExTRI; PMID 12027437]
- IKZF1 (DNA-binding protein Ikaros) induces transcription of [this gene product] [GEREDB; PMID 15032574]
- MAFB (Transcription factor MafB) induces transcription of [this gene product] [IntAct, DoRothEA confidence D; PMID 24472656]
- MYC (Myc proto-oncogene protein) induces transcription of [this gene product] [ExTRI; PMID 21737748]
- ZBTB17 (Zinc finger and BTB domain-containing protein 17) induces transcription of [this gene product] [ExTRI; PMID 21167753]
- Transcription factors without a cited paper, each regulates transcription of [this gene product]: BACH2, HOXA9, MAF, NR4A1 [ReMap, DoRothEA confidence D]; CTCF, EGR1, ESR1, GATA2, MITF, TFAP2C [PAZAR, DoRothEA confidence D]; MAX, SP1 [ENCODE-distal]; STAT1 [PAZAR, ReMap, DoRothEA confidence B]
- Phosphorylation at Tyr449 by JAK3 [Sparser; PMID 22551764, 27423467]; JAK1 [REACH; PMID 27729062]

Target: IL7R
Identifier: P16871
Protein name: Interleukin-7 receptor subunit alpha